Organism: Mus musculus (translated from human by orthology)

Regulation collected from pathway and interaction resources:
Mtor (Serine/threonine-protein kinase mTOR) acts on [this gene product] [BioGRID, DIP, HINT, HPRD, InnateDB, IntAct, Lit-BM-17, PhosphoPoint, SPIKE; PMID 10089303, 15796538, 35211260, 36135776, 7822316, 8662507, 7539137, 15284440, 15467718, 17148612, 17991864, 20639890, 20851351, 22487935, 29997244, 32131492, 32747768, 36533617, 9334222, 15268862, 22664266, 17145710]
Tgfbr1 (TGF-beta receptor type-1) inhibits [this gene product] [Cui2007, DIP, HINT, HPRD, Lit-BM-17, NetPath, PhosphoPoint, SPIKE, Wang; PMID 10025408, 15761148, 16049346, 24658140, 7518616, 7791754, 9346894, 17145710]
Signalling regulators without a cited paper, each inhibits [this gene product]: Bambi [Wang]
Signalling regulators without a cited paper, each acts on [this gene product]: Bmpr1b [PhosphoPoint]
Ar (Androgen receptor) regulates transcription of [this gene product] [HTRIdb; PMID 20610535]
Gli1 (Transcription activator GLI1) represses transcription of [this gene product] [TFactS; PMID 19095649]
Binding partners, no direction known: Acvr1b [HINT, InnateDB, Lit-BM-17; PMID 15908921, 16720724]; App [HINT, InnateDB; PMID 21832049]; Dhfr [HPRD, SPIKE; PMID 12812497, 16189514]; [this gene product] [BioGRID, HINT, HPRD, Lit-BM-17; PMID 10852943, 9871618, 10425089, 10656803, 11438723, 11735566, 32747768, 34809463, 36095197, 36533617, 37772190, 8521476, 8662507, 9346894, 9724721]; Fkbp4 [HPRD, SPIKE; PMID 11164950, 16189514]; Glmn [HINT, HPRD, Lit-BM-17; PMID 11164950, 31490997, 8955134]; Itpr1 [BioGRID, CA1, HPRD, Lit-BM-17; PMID 16278292, 9346894, 8521476]; Ppp3ca [HPRD, SPIKE, Wang; PMID 7543369, 8524402, 16189514]; Ryr1 [BioGRID, CA1, HINT, HPRD, SPIKE; PMID 11279144, 12704193, 8521476, 11171121, 18268335, 11237759]; Ryr3 [HINT, HPRD; PMID 11171121, 11598113]; Tgfb1i1 [HPRD, SPIKE; PMID 12417722, 16713569]; Trpc3 [HPRD, TRIP; PMID 15199065]; Yy1 [HPRD, SPIKE; PMID 7541038, 16189514]

Target: Fkbp1a
Identifier: P26883
Protein name: Peptidyl-prolyl cis-trans isomerase FKBP1A